Pathway: Notch signaling pathway - Cotesia typhae
KEGG pathway ctyp04330
Organism: Cotesia typhae (Eukaryotes > Animals > Insects > Hymenoptera)
Genes are placed on KEGG's reference pathway by orthology. The organism may not use every step.
Only part of this genome's gene assignments is listed here.
Class: Environmental Information Processing > Signal transduction

Interactions and regulation (reference wiring, genes placed by orthology):
* Fng activates and inhibits N.
* N activates Dx.
* N is linked to Su(h) via Notch intracellular domain.
* Su(h) binds Bx42.
* Su(h) induces expression of Hey.
* Delta activates N.
* Ser activates and inhibits N.
* Tace activates N.
* Numb inhibits N.
* The complex of Aph-1 + Psn + Pen-2 + Nct activates N.
* Gcn5/141535546 [EP300] activates Su(h).
* Dsh inhibits N.
* The complex of Hdac1 + Ctbp inhibits Su(h).
* The complex of Hdac1 + Gro/141533620 [GRO] inhibits Su(h).
* Hdac1 inhibits Su(h).

Genes:
* Dsh (141529032): segment polarity protein dishevelled [K02353]
* N (141535839): Notch 1 [K02599]
* Ctbp (141533348): (RefSeq) C-terminal binding protein isoform X1 [K04496; EC 1.1.1.428]
* 141533620: groucho [K04497]
* Gro (141538370): groucho [K04497]
* 141535546: CREB-binding protein isoform X1 [K04498; EC 2.3.1.48]
* Psn (141530505): presenilin 1 [K04505; EC 3.4.23.-]
* Fng (141529994): (RefSeq) fringe glycosyltransferase isoform X1 [K05948; EC 2.4.1.222]
* Delta (141536170): delta [K06051]
* Ser (141530834): jagged-1 [K06052]
* Su(h) (141536311): recombining binding protein suppressor of hairless [K06053]
* Numb (141538357): (RefSeq) NUMB endocytic adaptor protein isoform X1 [K06057]
* Dx (141531764): (RefSeq) deltex E3 ubiquitin ligase [K06058; EC 2.3.2.27]
* Tace (141536753): (RefSeq) ADAM 17-like protease Tace [K06059; EC 3.4.24.86]
* Gcn5 (141534891): (RefSeq) gcn5 acetyltransferase [K06062; EC 2.3.1.48]
* Bx42 (141530147): (RefSeq) puff-specific protein Bx42 [K06063]
* Hdac1 (141536044): (RefSeq) histone deacetylase 1 [K06067; EC 3.5.1.98]
* Pen-2 (141534408): presenilin enhancer 2 [K06170]
* Nct (141534187): nicastrin [K06171]
* Aph-1 (141529471): gamma-secretase subunit APH-1 [K06172]
* Hey (141535004): hairy and enhancer of split related with YRPW motif [K09091]
